# Phototransduction - Pezoporus occidentalis (night parrot)
KEGG pathway pocc04744
Organism: Pezoporus occidentalis (night parrot) (Eukaryotes > Animals > Birds > Psittaciformes)
The steps and any description are KEGG's general ones. This genome's genes are matched to them by orthology.
Only part of this genome's gene assignments is listed here.
Class: Organismal Systems > Sensory system

Interactions and regulation (reference wiring, genes placed by orthology)
  Calcium cation binds GUCA1B group (GUCA1B, GUCA1A, GUCA1C, 134167023 [GUCA1]).
  Calcium cation binds CALM2/CALML4/134171713 [CALM].
  CALM2/CALML4/134171713 [CALM] inhibits CNGA1.
  3',5'-Cyclic GMP binds CNGA1.
  GRK7 inhibits RHO/134156994 [RHO] by phosphorylation.
  RHO/134156994 [RHO] activates GNB1.
  GNB1 activates PDE6B/PDE6G.
  SAG inhibits RHO/134156994 [RHO].
  RGS9 inhibits GNB1.
  Magnesium cation binds GUCA1B group.
  RHO/134156994 [RHO] binds 11-cis-Retinal.
  Retinal binds RHO/134156994 [RHO].
  3',5'-Cyclic GMP dissociates from CNGA1.

Genes
  GRK7 (134174222): rhodopsin kinase [K00909; EC 2.7.11.14]
  134171713: calmodulin [K02183]
  CALM2 (134173231): calmodulin [K02183]
  CALML4 (134176031): calmodulin [K02183]
  134156994: rhodopsin [K04250]
  RHO (134172775): rhodopsin [K04250]
  GNB1 (134161607): guanine nucleotide-binding protein G(I)/G(S)/G(T) subunit beta-1 [K04536]
  CNGA1 (134158697): cyclic nucleotide gated channel alpha 1 [K04948]
  GUCA1B (134157064): guanylate cyclase activator 1 [K08328]
  GUCA1A (134157075): guanylate cyclase activator 1 [K08328]
  GUCA1C (134166359): guanylate cyclase activator 1 [K08328]
  134167023: guanylate cyclase activator 1 [K08328]
  SLC24A1 (134155017): solute carrier family 24 (sodium/potassium/calcium exchanger), member 1 [K13749]
  PDE6B (134159125): rod cGMP-specific 3',5'-cyclic phosphodiesterase subunit beta [K13756; EC 3.1.4.35]
  PDE6G (134162698): retinal rod rhodopsin-sensitive cGMP 3',5'-cyclic phosphodiesterase subunit gamma [K13759]
  RGS9 (134160509): regulator of G-protein signaling 9 [K13765]
  SAG (134157502): S-arrestin [K19627]
